Zfp950l15
Organism: Rattus norvegicus (translated from human by orthology)
Evidence: text mining, prediction, high-throughput screens or automatic expansion of pathway diagrams; not curated as such by hand
Identifier: A0A8I5ZYY5

Text-mined or predicted regulation:
1. Transcription factors without a cited paper, each regulates transcription of Zfp950l15: Ets1, Fos, Hnf4a, Tfap2c [PAZAR, DoRothEA confidence D]